# Cell wall organisation > hemicellulose > heteromannan > biosynthesis > mannan synthase activities > mannan synthase (CSLA)

Organism: Petunia axillaris
Source: MapMan bin assignment (PLAZA 5.0)

Genes assigned to this bin (7):
Peaxi162Scf00004g00009, Peaxi162Scf00110g00161, Peaxi162Scf00157g00415, Peaxi162Scf00244g00018, Peaxi162Scf00638g00024, Peaxi162Scf00789g00411, Peaxi162Scf01196g00022

Identifier: 21.2.3.1.1.1
Parent bin: Cell wall organisation > hemicellulose > heteromannan > biosynthesis > mannan synthase activities
